Fatty acid biosynthesis - Ilumatobacter coccineus
KEGG pathway aym00061
Organism: Ilumatobacter coccineus (Prokaryotes > Bacteria > Actinomycetota > Ilumatobacter)
The steps and any description are KEGG's general ones. This genome's genes are matched to them by orthology.
Only part of this genome's gene assignments is listed here.
Class: Metabolism > Lipid metabolism

[Fatty acid biosynthesis, elongation (module M00083, complete in this genome)]
Step 1: Acetyl-[acyl-carrier protein] + Malonyl-[acyl-carrier protein] => Acetoacetyl-[acp]. Acetyl-[acyl-carrier protein] + Malonyl-[acyl-carrier protein] <=> Acetoacetyl-[acp] + CO2 + Acyl-carrier protein (R04355, EC 2.3.1.179). Catalysed by 3-oxoacyl-[acyl-carrier-protein] synthase II: fabF (YM304_21300).
Step 2: Acetoacetyl-[acp] <=> (3R)-3-Hydroxybutanoyl-[acyl-carrier protein]. (3R)-3-Hydroxybutanoyl-[acyl-carrier protein] + NADP+ <=> Acetoacetyl-[acp] + NADPH + H+ (R04533, EC 1.1.1.100). Catalysed by 3-oxoacyl-[acyl-carrier protein] reductase: YM304_17120.
Step 3: (3R)-3-Hydroxybutanoyl-[acyl-carrier protein] <=> But-2-enoyl-[acyl-carrier protein]. (3R)-3-Hydroxybutanoyl-[acyl-carrier protein] <=> But-2-enoyl-[acyl-carrier protein] + H2O (R04428, EC 4.2.1.59). Catalysed by 3-hydroxyacyl-[acyl-carrier-protein] dehydratase: fabZ (YM304_21280).
Step 4: But-2-enoyl-[acyl-carrier protein] <=> Butyryl-[acp]. Butyryl-[acp] + NAD+ <=> But-2-enoyl-[acyl-carrier protein] + NADH + H+ (R04429, EC 1.3.1.9). Catalysed by enoyl-[acyl-carrier protein] reductase II: fabK (YM304_21870).
Step 5: Butyryl-[acp] + Malonyl-[acyl-carrier protein] => 3-Oxohexanoyl-[acp]. Butyryl-[acp] + Malonyl-[acyl-carrier protein] <=> 3-Oxohexanoyl-[acp] + CO2 + Acyl-carrier protein (R04952, EC 2.3.1.179). Catalysed by 3-oxoacyl-[acyl-carrier-protein] synthase II: fabF.
Step 6: 3-Oxohexanoyl-[acp] <=> (3R)-3-Hydroxyhexanoyl-[acyl-carrier protein]. (3R)-3-Hydroxyhexanoyl-[acyl-carrier protein] + NADP+ <=> 3-Oxohexanoyl-[acp] + NADPH + H+ (R04953, EC 1.1.1.100). Catalysed by 3-oxoacyl-[acyl-carrier protein] reductase: YM304_17120.
Step 7: (3R)-3-Hydroxyhexanoyl-[acyl-carrier protein] <=> trans-Hex-2-enoyl-[acp]. (3R)-3-Hydroxyhexanoyl-[acyl-carrier protein] <=> trans-Hex-2-enoyl-[acp] + H2O (R04954, EC 4.2.1.59). Catalysed by 3-hydroxyacyl-[acyl-carrier-protein] dehydratase: fabZ.
Step 8: trans-Hex-2-enoyl-[acp] <=> Hexanoyl-[acp]. Hexanoyl-[acp] + NAD+ <=> trans-Hex-2-enoyl-[acp] + NADH + H+ (R04955, EC 1.3.1.9). Catalysed by enoyl-[acyl-carrier protein] reductase II: fabK.
Step 9: Hexanoyl-[acp] + Malonyl-[acyl-carrier protein] => 3-Oxooctanoyl-[acp]. Hexanoyl-[acp] + Malonyl-[acyl-carrier protein] <=> 3-Oxooctanoyl-[acp] + CO2 + Acyl-carrier protein (R04957, EC 2.3.1.179). Catalysed by 3-oxoacyl-[acyl-carrier-protein] synthase II: fabF.
Step 10: 3-Oxooctanoyl-[acp] <=> (3R)-3-Hydroxyoctanoyl-[acyl-carrier protein]. (3R)-3-Hydroxyoctanoyl-[acyl-carrier protein] + NADP+ <=> 3-Oxooctanoyl-[acp] + NADPH + H+ (R04536, EC 1.1.1.100). Catalysed by 3-oxoacyl-[acyl-carrier protein] reductase: YM304_17120.
Step 11: (3R)-3-Hydroxyoctanoyl-[acyl-carrier protein] <=> trans-Oct-2-enoyl-[acp]. (3R)-3-Hydroxyoctanoyl-[acyl-carrier protein] <=> trans-Oct-2-enoyl-[acp] + H2O (R04537, EC 4.2.1.59). Catalysed by 3-hydroxyacyl-[acyl-carrier-protein] dehydratase: fabZ.
Step 12: trans-Oct-2-enoyl-[acp] <=> Octanoyl-[acp]. Octanoyl-[acp] + NAD+ <=> trans-Oct-2-enoyl-[acp] + NADH + H+ (R04958, EC 1.3.1.9). Catalysed by enoyl-[acyl-carrier protein] reductase II: fabK.
Step 13: Octanoyl-[acp] + Malonyl-[acyl-carrier protein] => 3-Oxodecanoyl-[acp]. Octanoyl-[acp] + Malonyl-[acyl-carrier protein] <=> 3-Oxodecanoyl-[acp] + CO2 + Acyl-carrier protein (R04960, EC 2.3.1.179). Catalysed by 3-oxoacyl-[acyl-carrier-protein] synthase II: fabF.
Step 14: 3-Oxodecanoyl-[acp] <=> (3R)-3-Hydroxydecanoyl-[acyl-carrier protein]. (3R)-3-Hydroxydecanoyl-[acyl-carrier protein] + NADP+ <=> 3-Oxodecanoyl-[acp] + NADPH (R04534, EC 1.1.1.100). Catalysed by 3-oxoacyl-[acyl-carrier protein] reductase: YM304_17120.
Step 15: (3R)-3-Hydroxydecanoyl-[acyl-carrier protein] <=> trans-Dec-2-enoyl-[acp]. (3R)-3-Hydroxydecanoyl-[acyl-carrier protein] <=> trans-Dec-2-enoyl-[acp] + H2O (R04535, EC 4.2.1.59). Catalysed by 3-hydroxyacyl-[acyl-carrier-protein] dehydratase: fabZ.
Step 16: trans-Dec-2-enoyl-[acp] <=> Decanoyl-[acp]. Decanoyl-[acp] + NAD+ <=> trans-Dec-2-enoyl-[acp] + NADH + H+ (R04961, EC 1.3.1.9). Catalysed by enoyl-[acyl-carrier protein] reductase II: fabK.
Step 17: Decanoyl-[acp] + Malonyl-[acyl-carrier protein] => 3-Oxododecanoyl-[acp]. Decanoyl-[acp] + Malonyl-[acyl-carrier protein] <=> 3-Oxododecanoyl-[acp] + CO2 + Acyl-carrier protein (R04963, EC 2.3.1.179). Catalysed by 3-oxoacyl-[acyl-carrier-protein] synthase II: fabF.
Step 18: 3-Oxododecanoyl-[acp] <=> (3R)-3-Hydroxydodecanoyl-[acyl-carrier protein]. (3R)-3-Hydroxydodecanoyl-[acyl-carrier protein] + NADP+ <=> 3-Oxododecanoyl-[acp] + NADPH + H+ (R04964, EC 1.1.1.100). Catalysed by 3-oxoacyl-[acyl-carrier protein] reductase: YM304_17120.
Step 19: (3R)-3-Hydroxydodecanoyl-[acyl-carrier protein] <=> trans-Dodec-2-enoyl-[acp]. (3R)-3-Hydroxydodecanoyl-[acyl-carrier protein] <=> trans-Dodec-2-enoyl-[acp] + H2O (R04965, EC 4.2.1.59). Catalysed by 3-hydroxyacyl-[acyl-carrier-protein] dehydratase: fabZ.
Step 20: trans-Dodec-2-enoyl-[acp] <=> Dodecanoyl-[acyl-carrier protein]. Dodecanoyl-[acyl-carrier protein] + NAD+ <=> trans-Dodec-2-enoyl-[acp] + NADH + H+ (R04724, EC 1.3.1.9). Catalysed by enoyl-[acyl-carrier protein] reductase II: fabK.
Step 21: Dodecanoyl-[acyl-carrier protein] + Malonyl-[acyl-carrier protein] => 3-Oxotetradecanoyl-[acp]. Dodecanoyl-[acyl-carrier protein] + Malonyl-[acyl-carrier protein] <=> 3-Oxotetradecanoyl-[acp] + CO2 + Acyl-carrier protein (R04726, EC 2.3.1.179). Catalysed by 3-oxoacyl-[acyl-carrier-protein] synthase II: fabF.
Step 22: 3-Oxotetradecanoyl-[acp] <=> (3R)-3-Hydroxytetradecanoyl-[acyl-carrier protein]. (3R)-3-Hydroxytetradecanoyl-[acyl-carrier protein] + NADP+ <=> 3-Oxotetradecanoyl-[acp] + NADPH + H+ (R04566, EC 1.1.1.100). Catalysed by 3-oxoacyl-[acyl-carrier protein] reductase: YM304_17120.
Step 23: (3R)-3-Hydroxytetradecanoyl-[acyl-carrier protein] <=> trans-Tetradec-2-enoyl-[acp]. (3R)-3-Hydroxytetradecanoyl-[acyl-carrier protein] <=> trans-Tetradec-2-enoyl-[acp] + H2O (R04568, EC 4.2.1.59). Catalysed by 3-hydroxyacyl-[acyl-carrier-protein] dehydratase: fabZ.
Step 24: trans-Tetradec-2-enoyl-[acp] <=> Tetradecanoyl-[acp]. Tetradecanoyl-[acp] + NAD+ <=> trans-Tetradec-2-enoyl-[acp] + NADH + H+ (R04966, EC 1.3.1.9). Catalysed by enoyl-[acyl-carrier protein] reductase II: fabK.
Step 25: Tetradecanoyl-[acp] + Malonyl-[acyl-carrier protein] => 3-Oxohexadecanoyl-[acp]. Tetradecanoyl-[acp] + Malonyl-[acyl-carrier protein] <=> 3-Oxohexadecanoyl-[acp] + CO2 + Acyl-carrier protein (R04968, EC 2.3.1.179). Catalysed by 3-oxoacyl-[acyl-carrier-protein] synthase II: fabF.
Step 26: 3-Oxohexadecanoyl-[acp] <=> (3R)-3-Hydroxypalmitoyl-[acyl-carrier protein]. (3R)-3-Hydroxypalmitoyl-[acyl-carrier protein] + NADP+ <=> 3-Oxohexadecanoyl-[acp] + NADPH + H+ (R04543, EC 1.1.1.100). Catalysed by 3-oxoacyl-[acyl-carrier protein] reductase: YM304_17120.
Step 27: (3R)-3-Hydroxypalmitoyl-[acyl-carrier protein] <=> trans-Hexadec-2-enoyl-[acp]. (3R)-3-Hydroxypalmitoyl-[acyl-carrier protein] <=> trans-Hexadec-2-enoyl-[acp] + H2O (R04544, EC 4.2.1.59). Catalysed by 3-hydroxyacyl-[acyl-carrier-protein] dehydratase: fabZ.
Step 28: trans-Hexadec-2-enoyl-[acp] <=> Hexadecanoyl-[acp]. Hexadecanoyl-[acp] + NAD+ <=> trans-Hexadec-2-enoyl-[acp] + NADH + H+ (R04969, EC 1.3.1.9). Catalysed by enoyl-[acyl-carrier protein] reductase II: fabK.

[Fatty acid biosynthesis, initiation (module M00082, partly present)]
Step 1: Acetyl-CoA <=> Malonyl-CoA. ATP + Acetyl-CoA + HCO3- <=> ADP + Orthophosphate + Malonyl-CoA (R00742, EC 6.4.1.2). Catalysed by acetyl-CoA/propionyl-CoA/long-chain acyl-CoA carboxylase, biotin carboxylase, biotin carboxyl carrier protein: accA (YM304_28760).
Step 2: Malonyl-CoA => Malonyl-[acyl-carrier protein]. Malonyl-CoA + Acyl-carrier protein <=> CoA + Malonyl-[acyl-carrier protein] (R01626, EC 2.3.1.39). Catalysed by [acyl-carrier-protein] S-malonyltransferase: fabD (YM304_21340).
Step 3: From the substrate of step 1: Acetyl-CoA => Acetyl-[acyl-carrier protein]. Reaction R01624.
Step 4: Acetyl-[acyl-carrier protein] + Malonyl-[acyl-carrier protein] => Acetoacetyl-[acp]. Reaction R04355 (fabF), as in step 1 of module M00083.
- Alternative to steps 3-4: Acetyl-CoA + Malonyl-[acyl-carrier protein] => Acetoacetyl-[acp]. Acetyl-CoA + Malonyl-[acyl-carrier protein] <=> Acetoacetyl-[acp] + CoA + CO2 (R10707, EC 2.3.1.180). Catalysed by 3-oxoacyl-[acyl-carrier-protein] synthase III: fabH (YM304_21330).

[Further reactions]
- Hexadecanoic acid => Palmitoyl-CoA. ATP + Hexadecanoic acid + CoA <=> AMP + Palmitoyl-CoA + Diphosphate (R01280, EC 6.2.1.3). Catalysed by long-chain-fatty-acid---CoA ligase: YM304_05220, fadD (YM304_06170), YM304_15830, YM304_16700, YM304_17090, YM304_31060, YM304_36420, YM304_41890.
- Acyl-[acyl-carrier protein] + Malonyl-[acyl-carrier protein] => 3-Oxoacyl-[acyl-carrier protein]. Acyl-[acyl-carrier protein] + Malonyl-[acyl-carrier protein] <=> 3-Oxoacyl-[acyl-carrier protein] + CO2 + Acyl-carrier protein (R02768, EC 2.3.1.179). Catalysed by 3-oxoacyl-[acyl-carrier-protein] synthase II: fabF.
- 3-Oxoacyl-[acyl-carrier protein] <=> (3R)-3-Hydroxyacyl-[acyl-carrier protein]. (3R)-3-Hydroxyacyl-[acyl-carrier protein] + NADP+ <=> 3-Oxoacyl-[acyl-carrier protein] + NADPH + H+ (R02767, EC 1.1.1.100). Catalysed by 3-oxoacyl-[acyl-carrier protein] reductase: YM304_17120.
- (3R)-3-Hydroxyacyl-[acyl-carrier protein] <=> trans-2,3-Dehydroacyl-[acyl-carrier protein]. (3R)-3-Hydroxyacyl-[acyl-carrier protein] <=> trans-2,3-Dehydroacyl-[acyl-carrier protein] + H2O (R10208, EC 4.2.1.59). Catalysed by 3-hydroxyacyl-[acyl-carrier-protein] dehydratase: fabZ.
- trans-2,3-Dehydroacyl-[acyl-carrier protein] <=> Acyl-[acyl-carrier protein]. Acyl-[acyl-carrier protein] + NAD+ <=> trans-2,3-Dehydroacyl-[acyl-carrier protein] + NADH + H+ (R01403, EC 1.3.1.9). Catalysed by enoyl-[acyl-carrier protein] reductase II: fabK.
- Hexadecanoyl-[acp] + Malonyl-[acyl-carrier protein] => 3-Oxostearoyl-[acp]. Hexadecanoyl-[acp] + Malonyl-[acyl-carrier protein] <=> 3-Oxostearoyl-[acp] + Acyl-carrier protein + CO2 (R07762, EC 2.3.1.179). Catalysed by 3-oxoacyl-[acyl-carrier-protein] synthase II: fabF.
- 3-Oxostearoyl-[acp] <=> (3R)-3-Hydroxyoctadecanoyl-[acyl-carrier protein]. 3-Oxostearoyl-[acp] + NADPH + H+ <=> (3R)-3-Hydroxyoctadecanoyl-[acyl-carrier protein] + NADP+ (R07763, EC 1.1.1.100). Catalysed by 3-oxoacyl-[acyl-carrier protein] reductase: YM304_17120.
- (3R)-3-Hydroxyoctadecanoyl-[acyl-carrier protein] <=> (2E)-Octadecenoyl-[acp]. (3R)-3-Hydroxyoctadecanoyl-[acyl-carrier protein] <=> (2E)-Octadecenoyl-[acp] + H2O (R07764, EC 2.3.1.-, 4.2.1.-). Catalysed by 3-hydroxyacyl-[acyl-carrier-protein] dehydratase: fabZ.
- (2E)-Octadecenoyl-[acp] <=> Octadecanoyl-[acyl-carrier protein]. (2E)-Octadecenoyl-[acp] + NADH + H+ <=> Octadecanoyl-[acyl-carrier protein] + NAD+ (R07765, EC 1.3.1.9). Catalysed by enoyl-[acyl-carrier protein] reductase II: fabK.
- Octadecanoyl-[acyl-carrier protein] => Oleoyl-[acyl-carrier protein]. Octadecanoyl-[acyl-carrier protein] + 2 Reduced ferredoxin + Oxygen + 2 H+ <=> Oleoyl-[acyl-carrier protein] + 2 Oxidized ferredoxin + 2 H2O (R03370, EC 1.14.19.2). Catalysed by acyl-[acyl-carrier protein] desaturase: desA (YM304_36700).
- Hexadecanoyl-[acp] => Hexadecenoyl-[acyl-carrier protein]. Hexadecanoyl-[acp] + 2 Reduced ferredoxin + Oxygen + 2 H+ <=> Hexadecenoyl-[acyl-carrier protein] + 2 Oxidized ferredoxin + 2 H2O (R08161, EC 1.14.19.2). Catalysed by acyl-[acyl-carrier protein] desaturase: desA.
- Long-chain fatty acid => Long-chain acyl-CoA. ATP + Long-chain fatty acid + CoA <=> AMP + Diphosphate + Long-chain acyl-CoA (R00390, EC 6.2.1.3). Catalysed by long-chain-fatty-acid---CoA ligase: YM304_05220, fadD, YM304_15830, YM304_16700, YM304_17090, YM304_31060, YM304_36420, YM304_41890.

[Modules complete in this genome]
- beta-Oxidation, acyl-CoA synthesis (M00086)
- Fatty acid biosynthesis, elongation (M00083)
